Organism: Glycocaulis alkaliphilus 6B-8, genome GCF_004000605.1 (Alphaproteobacteria); 2 of 2 orthologous groups of one pathway present.

- AceA, Isocitrate lyase (COG2224; EC 4.1.3.1): X907_RS09980 (WP_127567574.1, 431 aa)
  D-threo-isocitrate = glyoxylate + succinate
- AceB, Malate synthase (COG2225; EC 2.3.3.9): X907_RS09970 (WP_127567570.1, 535 aa)
  glyoxylate + acetyl-CoA + H2O = (S)-malate + CoA + H(+)

Pathway or system: TCA cycle, glyoxylate bypass.
